Pathway: Folate biosynthesis - Cebidichthys violaceus (monkeyface prickleback)
KEGG pathway cve00790
Organism: Cebidichthys violaceus (monkeyface prickleback) (Eukaryotes > Animals > Fishes > other Teleostei)
Derived from the reference map by orthology, which does not show that the pathway is active here.
Class: Metabolism > Metabolism of cofactors and vitamins

Tetrahydrobiopterin biosynthesis, GTP => BH4 (module M00842, complete in this genome)
1) GTP => Formamidopyrimidine nucleoside triphosphate. GTP + H2O <=> Formamidopyrimidine nucleoside triphosphate (R00428, EC 3.5.4.16). Catalysed by GTP cyclohydrolase IA: gch1 (137882168), 137890723.
2) Formamidopyrimidine nucleoside triphosphate => 2,5-Diaminopyrimidine nucleoside triphosphate. Formamidopyrimidine nucleoside triphosphate + H2O <=> 2,5-Diaminopyrimidine nucleoside triphosphate + Formate (R05046, EC 3.5.4.16). Catalysed by GTP cyclohydrolase IA: gch1, 137890723.
3) 2,5-Diaminopyrimidine nucleoside triphosphate <=> 2,5-Diamino-6-(5'-triphosphoryl-3',4'-trihydroxy-2'-oxopentyl)-amino-4-oxopyrimidine (R05048, EC 3.5.4.16). Catalysed by GTP cyclohydrolase IA: gch1, 137890723.
4) 2,5-Diamino-6-(5'-triphosphoryl-3',4'-trihydroxy-2'-oxopentyl)-amino-4-oxopyrimidine => 7,8-Dihydroneopterin 3'-triphosphate. 7,8-Dihydroneopterin 3'-triphosphate + H2O <=> 2,5-Diamino-6-(5'-triphosphoryl-3',4'-trihydroxy-2'-oxopentyl)-amino-4-oxopyrimidine (R04639, EC 3.5.4.16). Catalysed by GTP cyclohydrolase IA: gch1, 137890723.
5) 7,8-Dihydroneopterin 3'-triphosphate => 6-Pyruvoyltetrahydropterin. 7,8-Dihydroneopterin 3'-triphosphate <=> 6-Pyruvoyltetrahydropterin + Triphosphate (R04286, EC 4.2.3.12). Catalysed by 6-pyruvoyltetrahydropterin/6-carboxytetrahydropterin synthase: pts (137886733).
6) 6-Pyruvoyltetrahydropterin => Tetrahydrobiopterin. Tetrahydrobiopterin + 2 NADP+ <=> 6-Pyruvoyltetrahydropterin + 2 NADPH + 2 H+ (R08208, EC 1.1.1.153). Catalysed by sepiapterin reductase: sprb (137867394), 137868783.

Molybdenum cofactor biosynthesis, GTP => molybdenum cofactor (module M00880, complete in this genome)
1) GTP => (8S)-3',8-Cyclo-7,8-dihydroguanosine 5'-triphosphate. GTP + S-Adenosyl-L-methionine + Reduced acceptor <=> (8S)-3',8-Cyclo-7,8-dihydroguanosine 5'-triphosphate + 5'-Deoxyadenosine + L-Methionine + Acceptor (R09394, EC 4.1.99.22). Catalysed by GTP 3',8-cyclase / cyclic pyranopterin monophosphate synthase: mocs1 (137877675).
2) (8S)-3',8-Cyclo-7,8-dihydroguanosine 5'-triphosphate => Precursor Z. (8S)-3',8-Cyclo-7,8-dihydroguanosine 5'-triphosphate + H2O <=> Precursor Z + Diphosphate (R11372, EC 4.6.1.17). Catalysed by GTP 3',8-cyclase / cyclic pyranopterin monophosphate synthase: mocs1.
3) Precursor Z => Molybdopterin. Precursor Z + 2 Thiocarboxy-[sulfur-carrier protein] <=> Molybdopterin + 2 Sulfur-carrier protein (R09395, EC 2.8.1.12). Catalysed by molybdopterin synthase catalytic subunit: mocs2 (137869408).
4) Molybdopterin => Adenylated molybdopterin. ATP + Molybdopterin <=> Diphosphate + Adenylated molybdopterin (R09726, EC 2.7.7.75). Catalysed by gephyrin: gphna (137877695), gphnb (137892340).
5) Adenylated molybdopterin => Molybdoenzyme molybdenum cofactor. Adenylated molybdopterin + Molybdate <=> Molybdoenzyme molybdenum cofactor + AMP + H2O (R09735, EC 2.10.1.1). Catalysed by gephyrin: gphna, gphnb.

Tetrahydrofolate biosynthesis, GTP => THF (module M00126, partly present)
1) GTP => Formamidopyrimidine nucleoside triphosphate. Reaction R00428 (gch1, 137890723), as in step 1 of module M00842.
2) Formamidopyrimidine nucleoside triphosphate => 2,5-Diaminopyrimidine nucleoside triphosphate. Reaction R05046 (gch1, 137890723), as in step 2 of module M00842.
3) 2,5-Diaminopyrimidine nucleoside triphosphate => 2,5-Diamino-6-(5'-triphosphoryl-3',4'-trihydroxy-2'-oxopentyl)-amino-4-oxopyrimidine. Reaction R05048 (gch1, 137890723), as in step 3 of module M00842.
4) 2,5-Diamino-6-(5'-triphosphoryl-3',4'-trihydroxy-2'-oxopentyl)-amino-4-oxopyrimidine => 7,8-Dihydroneopterin 3'-triphosphate. Reaction R04639 (gch1, 137890723), as in step 4 of module M00842.
5) 7,8-Dihydroneopterin 3'-triphosphate => Dihydroneopterin phosphate. Reaction R04638. No gene is listed for this step.
6) Dihydroneopterin phosphate => 7,8-Dihydroneopterin. Reaction R04621. No gene is listed for this step.
Alternative to steps 5-6: 7,8-Dihydroneopterin 3'-triphosphate => 7,8-Dihydroneopterin. 7,8-Dihydroneopterin 3'-triphosphate + 3 H2O <=> 7,8-Dihydroneopterin + 3 Orthophosphate (R04620, EC 3.1.3.1). Catalysed by alkaline phosphatase: alp3 (137869053), 137870132, 137870133, alpl (137873998).
7) 7,8-Dihydroneopterin => 6-(Hydroxymethyl)-7,8-dihydropterin. Reaction R03504. No gene is listed for this step.
8) 6-(Hydroxymethyl)-7,8-dihydropterin => 6-Hydroxymethyl-7,8-dihydropterin diphosphate. Reaction R03503. No gene is listed for this step.
9) From the product of step 7: 6-(Hydroxymethyl)-7,8-dihydropterin => Dihydropteroate. Reaction R03066. No gene is listed for this step.
10) From the product of step 8: 6-Hydroxymethyl-7,8-dihydropterin diphosphate => Dihydropteroate. Reaction R03067. No gene is listed for this step.
11) Dihydropteroate => Dihydrofolate. ATP + Dihydropteroate + L-Glutamate <=> ADP + Orthophosphate + Dihydrofolate (R02237, EC 6.3.2.17). Catalysed by folylpolyglutamate synthase: fpgs (137868777).
12) Dihydrofolate <=> Tetrahydrofolate. Tetrahydrofolate + NAD+ <=> Dihydrofolate + NADH + H+ (R00936, EC 1.5.1.3). Catalysed by dihydrofolate reductase: zgc:153031 (137881230), dhfr (137890164). Alternatively: Tetrahydrofolate + NADP+ <=> Dihydrofolate + NADPH + H+ (R00939, EC 1.5.1.3). Catalysed by dihydrofolate reductase: zgc:153031, dhfr.

Further reactions
7,8-Dihydroneopterin 3'-triphosphate => 6-Carboxy-5,6,7,8-tetrahydropterin. 7,8-Dihydroneopterin 3'-triphosphate + H2O <=> 6-Carboxy-5,6,7,8-tetrahydropterin + Acetaldehyde + Triphosphate (R09959, EC 4.1.2.50). Catalysed by 6-pyruvoyltetrahydropterin/6-carboxytetrahydropterin synthase: pts.
Dihydrofolate <=> Folate. Dihydrofolate + NAD+ <=> Folate + NADH + H+ (R02235, EC 1.5.1.3). Catalysed by dihydrofolate reductase: zgc:153031, dhfr.
Folate => Tetrahydrofolate. Tetrahydrofolate + 2 NAD+ <=> Folate + 2 NADH + 2 H+ (R00937, EC 1.5.1.3). Catalysed by dihydrofolate reductase: zgc:153031, dhfr.
Tetrahydrofolate <=> THF-L-glutamate. ATP + Tetrahydrofolate + L-Glutamate <=> ADP + Orthophosphate + THF-L-glutamate (R00942, EC 6.3.2.17). Catalysed by folylpolyglutamate synthase: fpgs.
Folate => Tetrahydrofolate. Tetrahydrofolate + 2 NADP+ <=> Folate + 2 NADPH + 2 H+ (R00940, EC 1.5.1.3). Catalysed by dihydrofolate reductase: zgc:153031, dhfr.
Dihydrofolate <=> Folate. Dihydrofolate + NADP+ <=> Folate + NADPH + H+ (R02236, EC 1.5.1.3). Catalysed by dihydrofolate reductase: zgc:153031, dhfr.
6-Pyruvoyltetrahydropterin => 6-Lactoyl-5,6,7,8-tetrahydropterin. 6-Lactoyl-5,6,7,8-tetrahydropterin + NADP+ <=> 6-Pyruvoyltetrahydropterin + NADPH + H+ (R04285, EC 1.1.1.184, 1.1.1.21). Catalysed by aldehyde reductase: 137877113; carbonyl reductase 1: 137888613, 137888614.
6-Lactoyl-5,6,7,8-tetrahydropterin => Tetrahydrobiopterin. Tetrahydrobiopterin + NADP+ <=> 6-Lactoyl-5,6,7,8-tetrahydropterin + NADPH + H+ (R01813, EC 1.1.1.153). Catalysed by sepiapterin reductase: sprb, 137868783.
Tetrahydrobiopterin => 4a-Hydroxytetrahydrobiopterin. L-Phenylalanine + Tetrahydrobiopterin + Oxygen <=> L-Tyrosine + 4a-Hydroxytetrahydrobiopterin (R07211, EC 1.14.16.1). Catalysed by phenylalanine-4-hydroxylase: pah (137877355).
4a-Hydroxytetrahydrobiopterin => Dihydrobiopterin. 4a-Hydroxytetrahydrobiopterin <=> Dihydrobiopterin + H2O (R04734, EC 4.2.1.96). Catalysed by 4a-hydroxytetrahydrobiopterin dehydratase: pcbd1 (137884416), 137888311.
Dihydrobiopterin <=> Tetrahydrobiopterin. Dihydrobiopterin + NADH + H+ <=> Tetrahydrobiopterin + NAD+ (R01793, EC 1.5.1.34). Catalysed by dihydropteridine reductase: qdpra (137875737).
Tetrahydrobiopterin => 4a-Hydroxytetrahydrobiopterin. L-Tyrosine + Tetrahydrobiopterin + Oxygen <=> 3,4-Dihydroxy-L-phenylalanine + 4a-Hydroxytetrahydrobiopterin (R07212, EC 1.14.16.2). Catalysed by tyrosine 3-monooxygenase: th2 (137877036), th (137881132).
Tetrahydrobiopterin => 4a-Hydroxytetrahydrobiopterin. L-Tryptophan + Tetrahydrobiopterin + Oxygen <=> 5-Hydroxy-L-tryptophan + 4a-Hydroxytetrahydrobiopterin (R07213, EC 1.14.16.4). Catalysed by tryptophan 5-monooxygenase: 137872341, tph1a (137880888).
Dihydrobiopterin <=> Tetrahydrobiopterin. Dihydrobiopterin + NADPH + H+ <=> Tetrahydrobiopterin + NADP+ (R01794, EC 1.5.1.34). Catalysed by dihydropteridine reductase: qdpra.
7,8-Dihydrobiopterin => Tetrahydrobiopterin. Tetrahydrobiopterin + NADP+ <=> 7,8-Dihydrobiopterin + NADPH + H+ (R11765, EC 1.5.1.3). Catalysed by dihydrofolate reductase: zgc:153031, dhfr.
Sepiapterin => 7,8-Dihydrobiopterin. 7,8-Dihydrobiopterin + NADP+ <=> Sepiapterin + NADPH + H+ (R02975, EC 1.1.1.153, 1.1.1.184). Catalysed by sepiapterin reductase: sprb, 137868783; carbonyl reductase 1: 137888613, 137888614.
6-Pyruvoyltetrahydropterin => 6-(1'-Hydroxy-2'-oxopropyl)-tetrahydropterin. 6-(1'-Hydroxy-2'-oxopropyl)-tetrahydropterin + NADP+ <=> 6-Pyruvoyltetrahydropterin + NADPH + H+ (R11763, EC 1.1.1.153). Catalysed by sepiapterin reductase: sprb, 137868783.
6-(1'-Hydroxy-2'-oxopropyl)-tetrahydropterin => Tetrahydrobiopterin. Tetrahydrobiopterin + NADP+ <=> 6-(1'-Hydroxy-2'-oxopropyl)-tetrahydropterin + NADPH + H+ (R11764, EC 1.1.1.21). Catalysed by aldehyde reductase: 137877113.
Molybdoenzyme molybdenum cofactor => Thio-molybdenum cofactor. Molybdoenzyme molybdenum cofactor + L-Cysteine + Reduced acceptor + H+ <=> Thio-molybdenum cofactor + L-Alanine + H2O + Acceptor (R11583, EC 2.8.1.9). Catalysed by molybdenum cofactor sulfurtransferase: mocos (137884269).
THF-polyglutamate <=> THF-polyglutamate. ATP + THF-polyglutamate(n) + L-Glutamate <=> ADP + Orthophosphate + THF-polyglutamate(n+1) (R04241, EC 6.3.2.17). Catalysed by folylpolyglutamate synthase: fpgs.
THF-polyglutamate => Tetrahydrofolate. THF-polyglutamate + (n-1) H2O <=> Tetrahydrofolate + (n-1) L-Glutamate (R04242, EC 3.4.19.9). Catalysed by gamma-glutamyl hydrolase: ggh (137872031), 137872033, zgc:171566 (137880788).

Modules complete in this genome
Tetrahydrobiopterin biosynthesis, GTP => BH4 (M00842)
Molybdenum cofactor biosynthesis, GTP => molybdenum cofactor (M00880)
